# Glycine, serine and threonine metabolism - Methanomethylovorans hollandica
KEGG pathway mhz00260
Organism: Methanomethylovorans hollandica (Prokaryotes > Archaea > Methanobacteriota > Methanomethylovorans)
Genes are placed on KEGG's reference pathway by orthology. The organism may not use every step.
Class: Metabolism > Amino acid metabolism

Serine is derived from 3-phospho-D-glycerate, an intermediate of glycolysis, and glycine is derived from serine. Threonine is an essential amino acid, which animals cannot synthesize. In bacteria and plants, threonine is derived from aspartate.

[Threonine biosynthesis, aspartate => homoserine => threonine (module M00018, partly present)]
(1) L-Aspartate => 4-Phospho-L-aspartate. ATP + L-Aspartate <=> ADP + 4-Phospho-L-aspartate (R00480, EC 2.7.2.4). Catalysed by aspartate kinase: Metho_2083.
(2) 4-Phospho-L-aspartate => L-Aspartate 4-semialdehyde. L-Aspartate 4-semialdehyde + Orthophosphate + NADP+ <=> 4-Phospho-L-aspartate + NADPH + H+ (R02291, EC 1.2.1.11). Catalysed by aspartate-semialdehyde dehydrogenase: Metho_0124.
(3) L-Aspartate 4-semialdehyde <=> L-Homoserine. L-Homoserine + NAD+ <=> L-Aspartate 4-semialdehyde + NADH + H+ (R01773, EC 1.1.1.3). Catalysed by homoserine dehydrogenase: Metho_1680. Alternatively: L-Homoserine + NADP+ <=> L-Aspartate 4-semialdehyde + NADPH + H+ (R01775, EC 1.1.1.3). Catalysed by homoserine dehydrogenase: Metho_1680.
(4) L-Homoserine => O-Phospho-L-homoserine. Reaction R01771. No gene is listed for this step.
(5) O-Phospho-L-homoserine => L-Threonine. O-Phospho-L-homoserine + H2O <=> L-Threonine + Orthophosphate (R01466, EC 4.2.3.1). Catalysed by threonine synthase: Metho_0651.

[Serine biosynthesis, glycerate-3P => serine (module M00020, partly present)]
(1) 3-Phospho-D-glycerate <=> 3-Phosphonooxypyruvate. 3-Phospho-D-glycerate + NAD+ <=> 3-Phosphonooxypyruvate + NADH + H+ (R01513, EC 1.1.1.95). Catalysed by D-3-phosphoglycerate dehydrogenase / 2-oxoglutarate reductase: Metho_1646.
(2) 3-Phosphonooxypyruvate <=> O-Phospho-L-serine. Reaction R04173. No gene is listed for this step.
(3) O-Phospho-L-serine => L-Serine. O-Phospho-L-serine + H2O <=> L-Serine + Orthophosphate (R00582, EC 3.1.3.3). Catalysed by phosphoserine phosphatase: Metho_0242.

[Further reactions]
- Glycine <=> L-Serine. 5,10-Methylenetetrahydrofolate + Glycine + H2O <=> Tetrahydrofolate + L-Serine (R00945, EC 2.1.2.1). Catalysed by glycine hydroxymethyltransferase: Metho_2321.
- L-Serine => L-Tryptophan. L-Serine + Indoleglycerol phosphate <=> L-Tryptophan + D-Glyceraldehyde 3-phosphate + H2O (R02722, EC 4.2.1.20). Catalysed by tryptophan synthase alpha chain: Metho_0862; tryptophan synthase beta chain: Metho_0863; tryptophan synthase beta chain: Metho_1857.
- D-Glycerate => 2-Phospho-D-glycerate. D-Glycerate + ATP <=> 2-Phospho-D-glycerate + ADP (R08572, EC 2.7.1.165). Catalysed by glycerate 2-kinase: Metho_1939.
- 2-Phospho-D-glycerate <=> 3-Phospho-D-glycerate (R01518, EC 5.4.2.12). Catalysed by 2,3-bisphosphoglycerate-independent phosphoglycerate mutase: Metho_0146, Metho_1170; 2,3-bisphosphoglycerate-independent phosphoglycerate mutase: Metho_2081.

[Compounds on the reference map, across all species]
CO2; Ammonia; Pyruvate; Glycine; Glyoxylate; L-Aspartate; L-Serine; L-Tryptophan; L-Cysteine; Tetrahydrofolate; 2-Oxobutanoate; Choline; 5,10-Methylenetetrahydrofolate; Hydroxypyruvate; L-Threonine; 3-Phospho-D-glycerate; Sarcosine; D-Glycerate; L-Homoserine; Creatine; 5-Aminolevulinate; L-Aspartate 4-semialdehyde; Methylglyoxal; Betaine aldehyde; Guanidinoacetate; 2-Phospho-D-glycerate; Betaine; D-Serine; 1,3-Diaminopropane; O-Phospho-L-serine; N,N-Dimethylglycine; O-Phospho-L-homoserine; [Protein]-S8-aminomethyldihydrolipoyllysine; Aminoacetone; Lipoylprotein; L-Cystathionine; Phosphatidylserine; Dihydrolipoylprotein; 4-Phospho-L-aspartate; (R)-1-Aminopropan-2-ol; 3-Phosphonooxypyruvate; L-2,4-Diaminobutanoate; L-2-Amino-3-oxobutanoic acid; L-Allothreonine; Ectoine; N(gamma)-Acetyldiaminobutyrate; 5-Hydroxyectoine; N(alpha)-Acetyl-L-2,4-diaminobutyrate

[Related pathways]
- Glycolysis / Gluconeogenesis; Citrate cycle (TCA cycle); Purine metabolism; Alanine, aspartate and glutamate metabolism; Cysteine and methionine metabolism; Valine, leucine and isoleucine biosynthesis; Lysine biosynthesis; Arginine and proline metabolism; D-Amino acid metabolism; Glycerophospholipid metabolism; Pyruvate metabolism; Glyoxylate and dicarboxylate metabolism; Propanoate metabolism; Methane metabolism; Porphyrin metabolism; Sulfur metabolism
